Isopentenyl diphosphate biosynthesis via mevalonate pathway in Halobellus clavatus

Class: Isoprenoid biosynthesis. Proteins placed by automatic annotation (unreviewed entries).

Sub-pathway: isopentenyl diphosphate from (R)-mevalonate
Step 1 of 3: mevalonate kinase (EC 2.7.1.36). Genes: mvk (SAMN04487946_105197, A0A1H3GIY8)
  (R)-mevalonate + ATP = (R)-5-phosphomevalonate + ADP + H(+) [RHEA:17065]
